Amino sugar and nucleotide sugar metabolism - Mycoplasma crocodyli
KEGG pathway mcd00520
Organism: Mycoplasma crocodyli (Prokaryotes > Bacteria > Mycoplasmatota > Mycoplasma)
Genes are placed on KEGG's reference pathway by orthology. The organism may not use every step.
Class: Metabolism > Glycan biosynthesis and metabolism

## UDP-Galf biosynthesis, UDP-Glc => UDP-Galf (module M01004, complete in this genome)
Step 1: UDP-glucose <=> UDP-alpha-D-galactose (R00291, EC 5.1.3.2). Catalysed by UDP-glucose 4-epimerase: galE (MCRO_0261).
Step 2: UDP-alpha-D-galactose <=> UDP-alpha-D-galactofuranose (R00505, EC 5.4.99.9). Catalysed by UDP-galactopyranose mutase: glf (MCRO_0569).

## UDP-Glc biosynthesis, Glc => UDP-Glc (module M00549, partly present)
Step 1: alpha-D-Glucose => alpha-D-Glucose 6-phosphate. ATP + alpha-D-Glucose <=> ADP + alpha-D-Glucose 6-phosphate (R01786, EC 2.7.1.2). Catalysed by glucokinase: MCRO_0184.
Step 2: alpha-D-Glucose 6-phosphate <=> D-Glucose 1-phosphate. D-Glucose 1-phosphate <=> alpha-D-Glucose 6-phosphate (R00959, EC 5.4.2.2). Catalysed by phosphoglucomutase: manB (MCRO_0357).
Step 3: D-Glucose 1-phosphate <=> UDP-glucose. Reaction R00289. No gene is listed for this step.

## GDP-Man biosynthesis, Fru-6P => GDP-Man (module M01000, partly present)
Step 1: D-Fructose 6-phosphate <=> D-Mannose 6-phosphate. D-Mannose 6-phosphate <=> D-Fructose 6-phosphate (R00772, EC 5.3.1.8). Catalysed by mannose-6-phosphate isomerase: MCRO_0654.
Step 2: D-Mannose 6-phosphate <=> D-Mannose 1-phosphate (R01818, EC 5.4.2.8). Catalysed by phosphomannomutase: manB.
Step 3: D-Mannose 1-phosphate <=> GDP-mannose. Reaction R00885. No gene is listed for this step.

## Further reactions
  D-Glucosamine 6-phosphate => D-Fructose 6-phosphate. D-Glucosamine 6-phosphate + H2O <=> D-Fructose 6-phosphate + Ammonia (R00765, EC 3.5.99.6). Catalysed by glucosamine-6-phosphate deaminase: nagB (MCRO_0284).
  N-Acetyl-D-glucosamine 6-phosphate => D-Glucosamine 6-phosphate. N-Acetyl-D-glucosamine 6-phosphate + H2O <=> D-Glucosamine 6-phosphate + Acetate (R02059, EC 3.5.1.25). Catalysed by N-acetylglucosamine-6-phosphate deacetylase: nagA (MCRO_0285).
  N-Acetyl-D-glucosamine => N-Acetyl-D-glucosamine 6-phosphate. Protein N(pi)-phospho-L-histidine + N-Acetyl-D-glucosamine <=> Protein histidine + N-Acetyl-D-glucosamine 6-phosphate (R05199, EC 2.7.1.193). Catalysed by sugar PTS system EIIA component: MCRO_0235; N-acetylglucosamine PTS system EIICBA or EIICB component: nagE (MCRO_0268).
  Chitobiose => N-Acetyl-D-glucosamine. Chitobiose + H2O <=> 2 N-Acetyl-D-glucosamine (R00022, EC 3.2.1.52). Catalysed by hexosaminidase: MCRO_0712, MCRO_0713.
  N-Acetylmuramic acid 6-phosphate <=> N-Acetyl-D-glucosamine 6-phosphate. (R)-Lactate + N-Acetyl-D-glucosamine 6-phosphate <=> N-Acetylmuramic acid 6-phosphate + H2O (R08555, EC 4.2.1.126). Catalysed by N-acetylmuramic acid 6-phosphate etherase: MCRO_0286.
  N-Acetylmuramate => N-Acetylmuramic acid 6-phosphate. N-Acetylmuramate + Protein N(pi)-phospho-L-histidine <=> N-Acetylmuramic acid 6-phosphate + Protein histidine (R08559, EC 2.7.1.192). Catalysed by sugar PTS system EIIA component: MCRO_0235.
  alpha-D-Glucose 6-phosphate <=> beta-D-Fructose 6-phosphate (R02740, EC 5.3.1.9). Catalysed by glucose-6-phosphate isomerase: pgi (MCRO_0270).
  alpha-D-Glucose 6-phosphate <=> D-Fructose 6-phosphate (R13199, EC 5.3.1.9). Catalysed by glucose-6-phosphate isomerase: pgi.
  UDP-L-arabinose <=> UDP-L-arabinofuranose (R09009, EC 5.4.99.9). Catalysed by UDP-galactopyranose mutase: glf.
  D-Glucose => alpha-D-Glucose 6-phosphate. Protein N(pi)-phospho-L-histidine + D-Glucose <=> Protein histidine + alpha-D-Glucose 6-phosphate (R02738, EC 2.7.1.199). Catalysed by sugar PTS system EIIA component: MCRO_0235; glucose PTS system EIICBA or EIICB component: MCRO_0577.

## Modules complete in this genome
  UDP-Galf biosynthesis, UDP-Glc => UDP-Galf (M01004)
